Pathway: Sulfoquinovose metabolism - Ruegeria conchae
KEGG pathway rcon00566
Organism: Ruegeria conchae (Prokaryotes > Bacteria > Alphaproteobacteria > Ruegeria)
The steps and any description are KEGG's general ones. This genome's genes are matched to them by orthology.

[Reactions]
6-Dehydro-D-glucose => D-Glucose. D-Glucose + NADP+ <=> 6-Dehydro-D-glucose + NADPH + H+ (R12997, EC 1.1.1.432). Catalysed by 6-dehydroglucose reductase: K3740_15365.
Links (2S)-2,3-Dihydroxypropane-1-sulfonate and 2-Oxo-3-hydroxypropane-1-sulfonate. (2S)-2,3-Dihydroxypropane-1-sulfonate + NADP+ <=> 2-Oxo-3-hydroxypropane-1-sulfonate + NADPH + H+ (R13574, EC 1.1.1.-). Catalysed by (S)-2,3-Dihydroxypropane-1-sulfonate 2-dehydrogenase: K3740_11135.
Links 2-Oxo-3-hydroxypropane-1-sulfonate and (R)-2,3-Dihydroxypropane-1-sulfonate. 2-Oxo-3-hydroxypropane-1-sulfonate + NADH + H+ <=> (R)-2,3-Dihydroxypropane-1-sulfonate + NAD+ (R13575, EC 1.1.1.-). Catalysed by (R)-2,3-Dihydroxypropane-1-sulfonate 2-dehydrogenase: K3740_11130.
Links (R)-2,3-Dihydroxypropane-1-sulfonate and (2R)-3-Sulfolactate. (R)-2,3-Dihydroxypropane-1-sulfonate + 2 NAD+ + H2O <=> (2R)-3-Sulfolactate + 2 NADH + 2 H+ (R09545, EC 1.1.1.308). Catalysed by sulfopropanediol 3-dehydrogenase: hisD (K3740_11140).
(2R)-3-Sulfolactate <=> 3-Sulfopyruvate. (2R)-3-Sulfolactate + NAD+ <=> 3-Sulfopyruvate + NADH + H+ (R07136, EC 1.1.1.37). Catalysed by malate dehydrogenase: mdh (K3740_01455).
Links (2R)-3-Sulfolactate and 3-Sulfopyruvate. (2R)-3-Sulfolactate + NADP+ <=> 3-Sulfopyruvate + NADPH + H+ (R07137, EC 1.1.1.338). Catalysed by (2R)-3-sulfolactate dehydrogenase (NADP+): K3740_15190.

[Other genes on the map]
K3740_15370: LLM class flavin-dependent oxidoreductase [K26058; EC 1.14.14.181]
K3740_07040: flavin reductase family protein [K28637; EC 1.5.1.42]

[Modules complete in this genome]
Sulfoquinovose degradation, sulfoquinovose => glucose (M01051)
